Organism: Homo sapiens
Evidence: text mining, prediction, high-throughput screens or automatic expansion of pathway diagrams; not curated as such by hand

Text-mined or predicted regulation:
- Signalling regulators without a cited paper, each acts on [this gene product]: FLT1 [Li2012]
- Transcription factors without a cited paper, each regulates transcription of [this gene product]: CEBPA, CTCF, E2F1, EGR1, EPAS1, ESR1, ETS1, FOS, FOXA1, FOXP1, GATA2, GATA3, HNF4A, MITF, SPI1, STAT1, ZNF263 [PAZAR, DoRothEA confidence D]; NFYB, TEAD2 [ReMap, DoRothEA confidence D]; TFAP2C [JASPAR, PAZAR, DoRothEA confidence C]

Target: SHB
Identifier: Q15464
Protein name: SH2 domain-containing adapter protein B